KBase model GCF_000022365.1: Cofactor and Prosthetic Group Biosynthesis
Organism: Thermococcus gammatolerans EJ3
4 reactions and 1 gene.
The model file names no subsystems; reactions are grouped by the subsystem or pathway that their identifiers have in BiGG, VMH, KEGG or MetaCyc, so a group may be only a fragment of its pathway.

1. thiazole phosphate synthesis
   ATP + L-Tyrosine + L-Cysteine + 1-deoxy-D-xylulose5-phosphate -> H2O + CO2 + PPi + AMP + L-Alanine + 2 H+ + 4-Methyl-5--2-phosphoethyl-thiazole + 4-Hydroxy-benzylalcohol  (cytosol)
   Genes: TGAM_RS06640

2. S-adenosylmethione:2-demethylmenaquinone methyltransferase
   S-Adenosyl-L-methionine + 2-Demethylmenaquinone 8 -> S-Adenosyl-homocysteine + H+ + Menaquinone 8  (cytosol)

3. 4-amino-2-methyl-5-phosphomethylpyrimidine synthetase
   H2O + NAD + AIR -> NADH + 2 Formate + 4 H+ + 4-Amino-5-phosphomethyl-2-methylpyrimidine  (cytosol)

4. protoporphyrinogen oxidase (anaerobic), EC 1.3.3.4
   3 Fumarate + ProtoporphyrinogenIX -> 3 Succinate + Protoporphyrin  (cytosol)